Organism: Mus musculus (translated from human by orthology)
Evidence: text mining, prediction, high-throughput screens or automatic expansion of pathway diagrams; not curated as such by hand

Text-mined or predicted regulation:
- Transcription factors without a cited paper, each regulates transcription of [this gene product]: Cebpa, E2f4, Gata3 [PAZAR, DoRothEA confidence D]

Target: Prss57
Identifier: Q14B24
Protein name: Serine protease 57